Alanine, aspartate and glutamate metabolism in Enterobacter quasimori
Subsystem of 2838947.3 (emmamglass/ProbioticsAndWomensHealth), a genome-scale metabolic model of Enterobacter quasimori. It holds 24 reactions and 39 genes.
The model file names no subsystems; reactions are grouped by the subsystem or pathway that their identifiers have in BiGG, VMH, KEGG or MetaCyc, so a group may be only a fragment of its pathway.
The model names genes by KEGG entries, such as ecln:ECNIH4_18415. These are probably homologs, not this organism's own genes.

reaction | equation | compartment | EC | gene rule | PMID
rxn24177_c: 2-Oxosuccinamate amidohydrolase | 2-Oxosuccinamate + H2O <=> Oxaloacetate + NH3 | cytosol | 3.5.1.-, 3.5.1.3 | ecln:ECNIH4_18415 or cthm:CFE_0449 or mete:tca_01749 or hgn:E6W36_08880 | -
rxn30355_c: 2-oxoglutarate-glutamate aminotransferase | 2-Oxoglutarate + L-Aspartate <=> L-Glutamate + Oxaloacetate | cytosol | 2.6.1.1 | ern:BFV67_07285 | -
rxn27889_c: GOGAT | NADP + 2 L-Glutamate <=> NADPH + 2-Oxoglutarate + L-Glutamine + H+ | cytosol | 1.4.1.13 | lni:CWR52_15025 or ddq:DDI_0072 or enx:NI40_019900 | -
rxn31885_c: 2-Oxoglutaramate amidohydrolase | 2-Oxoglutaramate + H2O <=> NH3 + 2-Oxoglutarate | cytosol | 3.5.1.-, 3.5.1.111, 3.5.1.3 | ecln:ECNIH4_18415 or cthm:CFE_0449 or mete:tca_01749 or hgn:E6W36_08880 | -
rxn27887_c: Glutamate Dehydrogenase 2 | H2O + NADP + L-Glutamate <=> NADPH + NH3 + 2-Oxoglutarate + H+ | cytosol | 1.4.1.3, 1.4.1.4 | lni:CWR52_15025 or ddq:DDI_0072 or enx:NI40_019900 or ern:BFV67_08500 or sacz:AOT14_29160 | -
rxn38029_c: ALT | 2-Oxoglutarate + L-Alanine <=> Pyruvate + L-Glutamate | cytosol | 2.6.1.2 | eau:DI57_03720 or lhk:LHK_02491 | -
rxn00278_c: L-Alanine:NAD+ oxidoreductase (deaminating) | H2O + NAD + L-Alanine <=> NADH + NH3 + Pyruvate + H+ | cytosol | 1.4.1.1 | slac:SKTS_18370 | -
rxn32557_c: Alanine--Glyoxylate Aminotransferase | L-Alanine + Glyoxalate <=> Pyruvate + Glycine | cytosol | 2.6.1.44 | tfr:BR63_07000 | -
rxn32371_c: Glucosamine--Fructose-6-Phosphate Aminotransferase (Isomerizing) | L-Glutamine + D-fructose-6-phosphate <=> D-Glucosamine phosphate + L-Glutamate | cytosol | 2.6.1.16 | red:roselon_00100 or ecln:ECNIH4_00135 | -
rxn19836_c: Glutamate-Ammonia Ligase | ATP + NH3 + L-Glutamate => ADP + Phosphate + L-Glutamine + H+ | cytosol | 6.3.1.2 | ecle:ECNIH2_23300 | -
rxn30680_c: GLUN | H2O + L-Glutamine => NH3 + L-Glutamate | cytosol | 3.5.1.2, 3.5.1.38, 6.3.5.4 | haxi:HAALTHF_04080n or echg:FY206_12420 or hht:F506_08165 or fto:X557_09730 or eau:DI57_15145 or ern:BFV67_03265 | -
rxn27867_c: Gaba Transaminase | 2-Oxoglutarate + GABA <=> L-Glutamate + 4-Oxobutanoate | cytosol | 2.6.1.19 | eclx:LI66_21235 | -
rxn33563_c: (S)-1-Pyrroline-5-Carboxylate:Nadp+ Oxidoreductase | 2 H2O + NADP + 1-Pyrroline-5-carboxylate <=> NADPH + L-Glutamate + H+ | cytosol | 1.5.1.12 | enx:NI40_007685 | -
rxn32901_c: 1-Pyrroline-5-Carboxylate Dehydrogenase | 2 H2O + NAD + 1-Pyrroline-5-carboxylate <=> NADH + L-Glutamate + H+ | cytosol | 1.5.1.12 | enx:NI40_007685 | -
rxn32195_c: Succinate-Semialdehyde Dehydrogenase (Nad(P)+) | H2O + NADP + 4-Oxobutanoate <=> NADPH + Succinate + 2 H+ | cytosol | 1.2.1.16, 1.2.1.79 | ecle:ECNIH2_21005 or eau:DI57_07790 or ebg:FAI37_03730 | -
rxn31894_c: Succinate-semialdehyde dehydrogenase | H2O + NAD + 4-Oxobutanoate <=> NADH + Succinate + 2 H+ | cytosol | 1.2.1.16, 1.2.1.24 | ecle:ECNIH2_21005 or eau:DI57_07790 or ebg:FAI37_03730 | -
rxn38046_c: AS | H2O + ATP + L-Aspartate + L-Glutamine => PPi + AMP + L-Glutamate + 2 H+ + L-Asparagine | cytosol | 6.3.5.4 | ern:BFV67_05865 | -
rxn30618_c: ASNN | L-Asparagine + H2O => NH3 + L-Aspartate | cytosol | 3.5.1.1, 3.5.1.38 | elg:BH714_05160 or hht:F506_08165 or ftn:FTN_0588 or oan:Oant_0630 | -
rxn00348_c: Aspartate Racemase | L-Aspartate <=> D-Aspartate | cytosol | 5.1.1.13 | cfar:CI104_20840 or ypi:YpsIP31758_1412 | -
rxn00340_c: L-Aspartate:ammonia ligase (AMP-forming) | ATP + NH3 + L-Aspartate => PPi + AMP + 2 H+ + L-Asparagine | cytosol | 6.3.1.1, 6.3.5.4 | lni:CWR52_12650 | -
rxn32053_c: L-ASPARTATE-OXIDASE-RXN | H2O + O2 + L-Aspartate => NH3 + H2O2 + Oxaloacetate | cytosol | 1.4.3.16, 1.4.3.2 | enx:NI40_016720 | -
rxn00347_c: L-Aspartate ammonia-lyase | L-Aspartate <=> NH3 + Fumarate | cytosol | 3.5.1.38, 4.3.1.1 | enc:ECL_00537 | -
rxn27716_c: 2-(Nomega-L-arginino)succinate arginine-lyase (fumarate-forming) | L-Argininosuccinate <=> L-Arginine + Fumarate | cytosol | 4.3.2.1 | enx:NI40_021615 | -
rxn27717_c: ARGSS | ATP + L-Aspartate + Citrulline => PPi + AMP + 2 H+ + L-Argininosuccinate | cytosol | 6.3.4.5 | ecle:ECNIH2_20655 | -

Genes: haxi:HAALTHF_04080n, echg:FY206_12420, hht:F506_08165, fto:X557_09730, eau:DI57_15145, ern:BFV67_03265, enx:NI40_021615, ecln:ECNIH4_18415, cthm:CFE_0449, mete:tca_01749, hgn:E6W36_08880, cfar:CI104_20840, ypi:YpsIP31758_1412, lni:CWR52_15025, ddq:DDI_0072, enx:NI40_019900, ern:BFV67_08500, sacz:AOT14_29160, red:roselon_00100, ecln:ECNIH4_00135, elg:BH714_05160, ftn:FTN_0588, oan:Oant_0630, eau:DI57_03720, lhk:LHK_02491, ecle:ECNIH2_21005, eau:DI57_07790, ebg:FAI37_03730, lni:CWR52_12650, slac:SKTS_18370, ern:BFV67_07285, enx:NI40_016720, ern:BFV67_05865, tfr:BR63_07000, ecle:ECNIH2_23300, eclx:LI66_21235, enc:ECL_00537, ecle:ECNIH2_20655, enx:NI40_007685